1867263.3 (emmamglass/ProbioticsAndWomensHealth): Starch and sucrose metabolism
Organism: Elizabethkingia occulta
11 reactions and 30 genes.
The model file names no subsystems; reactions are grouped by the subsystem or pathway that their identifiers have in BiGG, VMH, KEGG or MetaCyc, so a group may be only a fragment of its pathway.
Gene identifiers with a prefix, such as sde:Sde_2497, appear to be sequence matches in KEGG and can belong to other species.

reaction | equation | compartment | EC | gene rule | PMID
rxn06403_c: D-Glucoside glucohydrolase | D-Glucoside + H2O <=> D-Glucose + ROH | cytosol | 3.2.1.21 | sde:Sde_2497 or lxy:O159_27230 or ego:BBD34_03010 or ego:BBD34_05490 or ego:BBD34_03830 or ceg:D0C16_11195 or elb:VO54_03284 or bis:DXK01_002960 or ego:BBD34_15030 or chh:A0O34_19365 or mfol:DXT68_14260 or egm:AYC65_03735 or ego:BBD34_06170 | -
rxn30442_c: Alpha,Alpha-Trehalase (Vacuolar) | TRHL + H2O <=> 2 D-Glucose | cytosol | 3.2.1.28 | ego:BBD34_01760 or msv:Mesil_0668 | -
rxn33580_c: Cellobiose Glucohydrolase | CELB + H2O <=> 2 beta-D-Glucose | cytosol | 3.2.1.21 | sde:Sde_2497 or lxy:O159_27230 or ego:BBD34_03010 or ego:BBD34_05490 or ego:BBD34_03830 or ceg:D0C16_11195 or elb:VO54_03284 or bis:DXK01_002960 or ego:BBD34_15030 or chh:A0O34_19365 or mfol:DXT68_14260 or egm:AYC65_03735 or ego:BBD34_06170 | -
rxn38824_c: UDP glucuronic epimerase | UDPglucuronate <=> UDPgalacturonate | cytosol | 5.1.3.6 | deo:CAY53_10930 or elb:VO54_02543 or crs:FQB35_02635 | -
rxn32595_c: maltose glucohydrolase | Maltose + H2O <=> 2 ALPHA-D-GLUCOSE | cytosol | 3.2.1.20 | laci:CW733_16145 or arb:A9P82_00655 or gwc:GWCH70_0704 or alo:CRK57371 | -
rxn28256_c: R06088 | H2O + Sucrose <=> ALPHA-D-GLUCOSE + FRUCTOSE | cytosol | 3.2.1.20, 3.2.1.26, 3.2.1.48 | laci:CW733_16145 or arb:A9P82_00655 or gwc:GWCH70_0704 or alo:CRK57371 | -
rxn15360_c: Alpha,Alpha-Trehalose:Orthophosphate Beta-D-Glucosyltransferase | beta-D-Glucose 1-phosphate + ALPHA-D-GLUCOSE => Phosphate + TRHL | cytosol | 2.4.1.64 | bfi:CIY_02100 | -
rxn38344_c: Hexokinase | FRUCTOSE + ATP <=> ADP + H+ + 6-O-phosphonato-beta-D-fructofuranose | cytosol | 2.7.1.1, 2.7.1.4 | micg:GJV80_01630 or ego:BBD34_10310 | -
rxn19776_c: Adenosine Diphosphate Glucose Pyrophosphorylase | ATP + Glucose-1-phosphate => ADPglucose + PPi | cytosol | 2.7.7.27 | ego:BBD34_17995 | -
rxn01967_c: beta-D-Glucose 1-phosphate 1,6-phosphomutase | beta-D-Glucose 1-phosphate <=> beta-D-Glucose 6-phosphate | cytosol | 5.4.2.6 | ego:BBD34_05800 | -
rxn31426_c: 1,4-alpha-D-Glucan:orthophosphate alpha-D-glucosyltransferase | Amylose + Glucose-1-phosphate <=> Phosphate + Starch | cytosol | 2.4.1.1 | ego:BBD34_15350 or elz:FCS00_09015 or pfu:PF1108 | -

Genes: sde:Sde_2497, lxy:O159_27230, ego:BBD34_03010, ego:BBD34_05490, ego:BBD34_03830, ceg:D0C16_11195, elb:VO54_03284, bis:DXK01_002960, ego:BBD34_15030, chh:A0O34_19365, mfol:DXT68_14260, egm:AYC65_03735, ego:BBD34_06170, ego:BBD34_01760, msv:Mesil_0668, deo:CAY53_10930, elb:VO54_02543, crs:FQB35_02635, micg:GJV80_01630, ego:BBD34_10310, laci:CW733_16145, arb:A9P82_00655, gwc:GWCH70_0704, alo:CRK57371, ego:BBD34_17995, ego:BBD34_05800, ego:BBD34_15350, elz:FCS00_09015, pfu:PF1108, bfi:CIY_02100